Organism: Cutibacterium avidum ATCC 25577. Proteins placed by automatic annotation (unreviewed entries).

Sub-pathway: CoA from (R)-pantothenate
Step 1 of 5: pantothenate kinase (EC 2.7.1.33). Genes: coaA (HMPREF9153_0404, G4CV47)
  (R)-pantothenate + ATP = (R)-4'-phosphopantothenate + ADP + H(+) [RHEA:16373]
Step 3 of 5: phosphopantothenoylcysteine decarboxylase (EC 4.1.1.36); phosphopantothenate--cysteine ligase (CTP) (EC 6.3.2.5). Genes: dfp (HMPREF9153_1764, G4CZ92)
  N-[(R)-4-phosphopantothenoyl]-L-cysteine + H(+) = (R)-4'-phosphopantetheine + CO2 [RHEA:16793]
  (R)-4'-phosphopantothenate + L-cysteine + CTP = N-[(R)-4-phosphopantothenoyl]-L-cysteine + CMP + diphosphate + H(+) [RHEA:19397]
Step 4 of 5: pantetheine-phosphate adenylyltransferase (EC 2.7.7.3). Genes: coaD (HMPREF9153_0060, G4CU54)
  (R)-4'-phosphopantetheine + ATP + H(+) = 3'-dephospho-CoA + diphosphate [RHEA:19801]
Step 5 of 5: dephospho-CoA kinase (EC 2.7.1.24). Genes: coaE (HMPREF9153_2123, G4D0A1)
  3'-dephospho-CoA + ATP = ADP + CoA + H(+) [RHEA:18245]

Pathway: coenzyme A biosynthesis (cofactor biosynthesis) in Cutibacterium avidum ATCC 25577.
